LIPK: predicted functional interactions
Reactome functional interaction network. Organism: Homo sapiens.

LIPK has a predicted functional interaction (classifier score) with LIPJ (0.92).